Carbohydrate-active enzymes of one genome, by CAZy family (locus or protein name [GenBank protein]).
Glycoside Hydrolases (GH) in 57 proteins; GlycosylTransferases (GT) in 45 proteins; Polysaccharide Lyases (PL) in 1 proteins; Carbohydrate Esterases (CE) in 3 proteins; Carbohydrate-Binding Modules (CBM) in 8 proteins

GH1
  BMW26_01990 [APH43864.1]
  BMW26_11765 [APH45552.1]
  BMW26_04525 [APH44315.1]
  BMW26_14105 [APH45963.1]
GH2
  BMW26_14090 [APH45962.1]
GH3
  BMW26_02855 [APH44018.1]
  BMW26_02310 [APH43923.1]
  BMW26_03245 [APH44086.1]
  BMW26_10050 [APH45257.1]
  BMW26_03795 [APH44183.1]
  BMW26_01850 [APH43839.1]
  BMW26_13775 (fragment) [APH46801.1]
GH5
  BMW26_16160 [APH46312.1]
GH13
  BMW26_01940 [APH43855.1]
  BMW26_03345 [APH44101.1]
  BMW26_14185 [APH45977.1]
  BMW26_16745 [APH46408.1]
  BMW26_17055 [APH46459.1]
  BMW26_07985 [APH46681.1]
GH15
  BMW26_12765 [APH45724.1]
GH16
  BMW26_09690 [APH45193.1]
GH18
  BMW26_16185 [APH46316.1]
GH20
  BMW26_04580 [APH44322.1]
  BMW26_04625 [APH44330.1]
GH27
  BMW26_06470 (fragment) [APH46650.1]
GH29
  BMW26_00345 [APH43579.1]
  BMW26_00350 [APH43580.1]
GH31
  BMW26_04530 [APH44316.1]
GH32
  BMW26_01300 [APH43739.1]
GH35
  BMW26_05075 [APH44410.1]
GH36
  BMW26_06475 [APH44643.1]
  BMW26_16670 [APH46398.1]
  BMW26_17060 [APH46460.1]
GH38
  BMW26_16150 [APH46310.1]
GH39
  BMW26_13160 [APH45797.1]
GH42
  BMW26_01605 [APH43796.1]
  BMW26_16690 [APH46401.1]
GH43+CBM91
  BMW26_14115 [APH45965.1]
GH51
  BMW26_15510 [APH46202.1]
GH53+CBM61
  BMW26_01625 [APH43800.1]
GH65
  BMW26_09435 [APH45150.1]
  BMW26_12640 [APH45703.1]
GH78
  BMW26_14170 [APH45974.1]
GH92
  BMW26_16180 [APH46315.1]
GH114
  BMW26_13820 [APH45913.1]
GH127
  BMW26_15430 [APH46186.1]
GH130
  BMW26_16950 [APH46442.1]
GH159
  BMW26_02950 [APH44036.1]
GH184
  BMW26_12660 [APH45707.1]
GH193
  BMW26_12910 [APH45752.1]
GHnc
  BMW26_07950 [APH46680.1]
  BMW26_05615 [APH46629.1]
GT2
  BMW26_05975 [APH44559.1]
  BMW26_05955 [APH44555.1]
  BMW26_05945 [APH44553.1]
  BMW26_06075 [APH44578.1]
  BMW26_05970 [APH44558.1]
  BMW26_05985 [APH44561.1]
  BMW26_02520 [APH43961.1]
  BMW26_02550 [APH43967.1]
  BMW26_01195 [APH43721.1]
  BMW26_05510 [APH44478.1]
  BMW26_05960 [APH44556.1]
  BMW26_13980 [APH45943.1]
  BMW26_08195 [APH46682.1]
  BMW26_13220 [APH45809.1]
  BMW26_05880 [APH46633.1]
  BMW26_13455 [APH45850.1]
  BMW26_16230 [APH46325.1]
  BMW26_04175 [APH46590.1]
GT2+GT2
  BMW26_13225 [APH45810.1]
GT2+GT4
  BMW26_13200 [APH45805.1]
GT4
  BMW26_05940 [APH44552.1]
  BMW26_09645 [APH45184.1]
  BMW26_02610 [APH43976.1]
  BMW26_07095 [APH44748.1]
  BMW26_02615 [APH43977.1]
  BMW26_13170 [APH45799.1]
  BMW26_13230 [APH45811.1]
  BMW26_16115 [APH46303.1]
  BMW26_14000 [APH45947.1]
  BMW26_16110 [APH46858.1]
  BMW26_13215 [APH45808.1]
  BMW26_13165 [APH45798.1]
GT20
  BMW26_07335 [APH44789.1]
GT28
  BMW26_10645 [APH45362.1]
GT35
  BMW26_02155 [APH43896.1]
GT39
  BMW26_11805 [APH45558.1]
GT51
  BMW26_12565 [APH45690.1]
GT94
  BMW26_02580 [APH43971.1]
  BMW26_13210 [APH45807.1]
GT119
  BMW26_10650 [APH45363.1]
  BMW26_00140 [APH43540.1]
GTnc
  BMW26_06050 [APH44574.1]
  BMW26_05925 [APH44550.1]
  BMW26_13175 [APH45800.1]
PL11
  BMW26_15955 [APH46853.1]
CE4
  BMW26_02545 [APH43966.1]
CE7
  BMW26_06500 [APH44645.1]
CE9
  BMW26_04620 [APH44329.1]
CBM48+GH13
  BMW26_03350 [APH44102.1]
  BMW26_07980 [APH44904.1]
  BMW26_07990 [APH44905.1]
  BMW26_03340 [APH44100.1]
CBM50
  BMW26_11175 [APH45448.1]
CBM50+CBM50+CBM50+GH184
  BMW26_10705 [APH45373.1]

The entry described above is Microbacterium sp. 1.5R.